Linoleic acid metabolism in Populus trichocarpa
Subsystem of Path2Models BMID000000140833, a genome-scale metabolic model of Populus trichocarpa. It holds 3 reactions and 18 genes.
The model assigns no subsystems; reactions are grouped by the KEGG pathway of their KEGG reaction, so a group may be only a fragment of its pathway. Arrows are two-way because the pipeline did not curate directions.

1. Linoleate:oxygen 13-oxidoreductase (MNXR7416_i), EC 1.13.11.12, 1.13.11.31, 1.13.11.33
   linoleate + dioxygen ⇌ 13(S)-HPODE(1-)  (intracellular)
   Genes: POPTR_1065943 or POPTR_1085564 or POPTR_1097920 or POPTR_204011 or POPTR_750772 or POPTR_756717 or POPTR_828417 or POPTR_833438

2. Phosphatidylcholine 2-acylhydrolase (MNXR48787_i), EC 3.1.1.4
   linoleate + 1-acylglycerophosphocholine ⇌ a 1,2-diacyl-sn-glycero-3-phosphocholine + H2O  (intracellular)
   Genes: POPTR_259704 or POPTR_560432 or POPTR_755075 or POPTR_903983

3. linoleate:oxygen 9-oxidoreductase (MNXR9093_i), EC 1.13.11.58
   linoleate + dioxygen ⇌ (9S,10E,12Z)-9-hydroperoxyoctadeca-10,12-dienoate  (intracellular)
   Genes: POPTR_570837 or POPTR_595602 or POPTR_729602 or POPTR_782901 or POPTR_821983 or POPTR_832809

Genes: POPTR_1065943, POPTR_1085564, POPTR_1097920, POPTR_204011, POPTR_750772, POPTR_756717, POPTR_828417, POPTR_833438, POPTR_259704, POPTR_560432, POPTR_755075, POPTR_903983, POPTR_570837, POPTR_595602, POPTR_729602, POPTR_782901, POPTR_821983, POPTR_832809